EMBL GEMs Rhodopirellula baltica SH 1: Cofactor and Prosthetic Group Biosynthesis
Organism: Rhodopirellula baltica SH 1
107 reactions and 103 genes.
The model file names no subsystems; reactions are grouped by the subsystem or pathway that their identifiers have in BiGG, VMH, KEGG or MetaCyc, so a group may be only a fragment of its pathway.

1. 4-amino-4-deoxychorismate synthase (ADCS), EC 2.6.1.85
   Chorismate + L-Glutamine => 4-amino-4-deoxychorismate + L-Glutamate  (cytosol)
   Genes: (NP_865812.1 and NP_867441.1) or (NP_867170.1 and NP_867441.1)

2. 4-aminobenzoate synthase (ADCL), EC 4.1.3.38
   4-amino-4-deoxychorismate => 4-Aminobenzoate + H+ + Pyruvate  (cytosol)
   Genes: NP_866866.1

3. Dihydropteroate synthase (DHPS2), EC 2.5.1.15
   4-Aminobenzoate + 6-hydroxymethyl-dihydropterin pyrophosphate => Dihydropteroate + Diphosphate  (cytosol)
   Genes: NP_864541.1 or NP_867284.1

4. Dihydrofolate synthase (DHFS), EC 6.3.2.17
   ATP + Dihydropteroate + L-Glutamate => ADP + 7,8-Dihydrofolate + H+ + Phosphate  (cytosol)
   Genes: NP_867134.1 or NP_867284.1

5. Dihydrofolate reductase (DHFR), EC 1.5.1.3
   7,8-Dihydrofolate + H+ + NADPH <=> NADP+ + 5,6,7,8-Tetrahydrofolate  (cytosol)
   Genes: NP_870608.1

6. 1-deoxy-D-xylulose 5-phosphate synthase (DXPS), EC 2.2.1.7
   Glyceraldehyde 3-phosphate + H+ + Pyruvate => CO2 + 1-deoxy-D-xylulose 5-phosphate  (cytosol)
   Genes: NP_864765.1

7. 1-deoxy-D-xylulose reductoisomerase (DXPRIi), EC 1.1.1.267
   1-deoxy-D-xylulose 5-phosphate + H+ + NADPH => 2-C-methyl-D-erythritol 4-phosphate + NADP+  (cytosol)
   Genes: NP_866773.1

8. 2-C-methyl-D-erythritol 4-phosphate cytidylyltransferase (MEPCT), EC 2.7.7.60
   2-C-methyl-D-erythritol 4-phosphate + CTP + H+ => 4-(cytidine 5'-diphospho)-2-C-methyl-D-erythritol + Diphosphate  (cytosol)
   Genes: NP_868725.1

9. 4-(cytidine 5'-diphospho)-2-C-methyl-D-erythritol kinase (CDPMEK), EC 2.7.1.148
   4-(cytidine 5'-diphospho)-2-C-methyl-D-erythritol + ATP => 2-phospho-4-(cytidine 5'-diphospho)-2-C-methyl-D-erythritol + ADP + H+  (cytosol)
   Genes: NP_869474.1

10. 2-C-methyl-D-erythritol 2,4-cyclodiphosphate synthase (MECDPS), EC 4.6.1.12
   2-phospho-4-(cytidine 5'-diphospho)-2-C-methyl-D-erythritol => 2-C-methyl-D-erythritol 2,4-cyclodiphosphate + CMP  (cytosol)
   Genes: NP_865518.1

11. 2C-methyl-D-erythritol 2,4 cyclodiphosphate dehydratase (MECDPDH2)
   2-C-methyl-D-erythritol 2,4-cyclodiphosphate + NADH => 1-hydroxy-2-methyl-2-(E)-butenyl 4-diphosphate + H2O + NAD+  (cytosol)
   Genes: NP_864753.1

12. 1-hydroxy-2-methyl-2-(E)-butenyl 4-diphosphate reductase (dmpp) (DMPPS), EC 1.17.1.2
   H+ + 1-hydroxy-2-methyl-2-(E)-butenyl 4-diphosphate + NADH => Dimethylallyl diphosphate + H2O + NAD+  (cytosol)
   Genes: NP_865018.1 or NP_868801.1

13. Dimethylallyltranstransferase (DMATT), EC 2.5.1.1
   Dimethylallyl diphosphate + Isopentenyl diphosphate => Geranyl diphosphate + Diphosphate  (cytosol)
   Genes: NP_864766.1 or NP_866974.1 or NP_867672.1

14. Geranyltranstransferase (GRTT), EC 2.5.1.10
   Geranyl diphosphate + Isopentenyl diphosphate => Farnesyl diphosphate + Diphosphate  (cytosol)
   Genes: NP_864766.1 or NP_866974.1 or NP_867672.1 or NP_868799.1

15. Heme O synthase (HEMEOS), EC 2.5.1.-
   Farnesyl diphosphate + H2O + Protoheme => Heme O + Diphosphate  (cytosol)

16. Octaprenyl pyrophosphate synthase (OCTDPS), EC 2.5.1.90
   Farnesyl diphosphate + 5 Isopentenyl diphosphate => All-trans-Octaprenyl diphosphate + 5 Diphosphate  (cytosol)
   Genes: NP_867672.1

17. 1,4-dihydroxy-2-naphthoate octaprenyltransferase (DHNAOT4), EC 2.5.1.74
   1,4-Dihydroxy-2-naphthoate + H+ + All-trans-Octaprenyl diphosphate => 2-Demethylmenaquinol 8 + CO2 + Diphosphate  (cytosol)
   Genes: NP_865133.1 and NP_865134.1

18. S-adenosylmethione:2-demthylmenaquinole methyltransferase (menaquinone 8) (AMMQLT8), EC 2.1.1.163
   2-Demethylmenaquinol 8 + S-Adenosyl-L-methionine => S-Adenosyl-L-homocysteine + H+ + Menaquinol 8  (cytosol)
   Genes: NP_865135.1 or NP_865248.1

19. Hydroxybenzoate octaprenyltransferase (HBZOPT), EC 2.5.1.39
   4-Hydroxybenzoate + All-trans-Octaprenyl diphosphate => 3-Octaprenyl-4-hydroxybenzoate + Diphosphate  (cytosol)

20. Octaprenyl-hydroxybenzoate decarboxylase (OPHBDC), EC 4.1.1.98
   3-Octaprenyl-4-hydroxybenzoate + H+ => 2-Octaprenylphenol + CO2  (cytosol)
   Genes: NP_863783.1 or NP_865134.1

21. 2-Octaprenylphenol hydroxylase (OPHHX)
   2-Octaprenylphenol + 0.5 O2 => 2-Octaprenyl-6-hydroxyphenol  (cytosol)
   Genes: NP_866301.1

22. Undecaprenyl diphosphate synthase (UDCPDPS), EC 2.5.1, 2.5.1.31, 2.5.1.
   Farnesyl diphosphate + 8 Isopentenyl diphosphate => 8 Diphosphate + Undecaprenyl diphosphate  (cytosol)
   Genes: NP_869373.1

23. 1-hydroxy-2-methyl-2-(E)-butenyl 4-diphosphate reductase (ipdp) (IPDPS), EC 1.17.1.2
   H+ + 1-hydroxy-2-methyl-2-(E)-butenyl 4-diphosphate + NADH => H2O + Isopentenyl diphosphate + NAD+  (cytosol)
   Genes: NP_865018.1 or NP_868801.1

24. Pyridoxine 5'-phosphate synthase (PDX5PS)
   1-deoxy-D-xylulose 5-phosphate + NAD+ + O-Phospho-4-hydroxy-L-threonine => CO2 + H+ + 2 H2O + NADH + Pyridoxine 5'-phosphate + Phosphate  (cytosol)
   Genes: NP_863963.1 and NP_868080.1

25. Pyridoxine 5'-phosphate oxidase (PDX5POi), EC 1.4.3.5
   O2 + Pyridoxine 5'-phosphate => Hydrogen peroxide + Pyridoxal 5'-phosphate  (cytosol)
   Genes: NP_869187.1

26. D-alanine transaminase (ALATA_D2)
   D-Alanine + Pyridoxal 5'-phosphate => Pyridoxamine 5'-phosphate + Pyruvate  (cytosol)
   Genes: NP_867123.1

27. Hypothetical enyme (HYPOE), EC 3.1.3.74
   H2O + Pyridoxamine 5'-phosphate => Phosphate + Pyridoxamine  (cytosol)
   Genes: NP_868759.1

28. Pyridoxamine 5'-phosphate oxidase (PYAM5PO), EC 1.4.3.5
   H2O + O2 + Pyridoxamine 5'-phosphate => Hydrogen peroxide + Ammonium + Pyridoxal 5'-phosphate  (cytosol)
   Genes: NP_869187.1

29. Alanine transaminase (ALATA_L2)
   L-Alanine + Pyridoxal 5'-phosphate => Pyridoxamine 5'-phosphate + Pyruvate  (cytosol)
   Genes: NP_867123.1

30. Pyridoxal 5-phosphate phosphatase (PYDXPP), EC 3.1.3.74
   H2O + Pyridoxal 5'-phosphate => Phosphate + Pyridoxal  (cytosol)
   Genes: NP_868759.1

31. Pyridoxal kinase (PYDXK), EC 2.7.1.35
   ATP + Pyridoxal => ADP + H+ + Pyridoxal 5'-phosphate  (cytosol)

32. Pyridoxine 5-phosphate phosphatase (PDXPP), EC 3.1.3.74
   H2O + Pyridoxine 5'-phosphate => Phosphate + Pyridoxine  (cytosol)
   Genes: NP_868759.1

33. Thiazole phosphate synthesis (THZPSN)
   ATP + L-Cysteine + 1-deoxy-D-xylulose 5-phosphate + L-Tyrosine => 4-Methyl-5-(2-phosphoethyl)-thiazole + L-Alanine + AMP + CO2 + H+ + H2O + Diphosphate + 4-Hydroxy-benzyl alcohol  (cytosol)
   Genes: NP_868630.1

34. Thiamine-phosphate diphosphorylase (TMPPP), EC 2.5.1.3
   2-Methyl-4-amino-5-hydroxymethylpyrimidine diphosphate + 4-Methyl-5-(2-phosphoethyl)-thiazole + H+ => Diphosphate + Thiamin monophosphate  (cytosol)
   Genes: NP_867187.1 or NP_867898.1

35. Thiamine-phosphate kinase (TMPK), EC 2.7.4.16
   ATP + Thiamin monophosphate => ADP + Thiamine diphosphate  (cytosol)
   Genes: NP_867475.1

36. Thiazole phosphate synthesis (THZPSN3)
   ATP + Dehydroglycine + 1-deoxy-D-xylulose 5-phosphate + H+ + IscS with bound sulfur + NADPH => 4-Methyl-5-(2-phosphoethyl)-thiazole + AMP + CO2 + 2 H2O + IscS sulfur acceptor protein + NADP+ + Diphosphate  (cytosol)

37. ISC Cysteine desulfuration (ICYSDS)
   L-Cysteine + IscS sulfur acceptor protein => L-Alanine + IscS with bound sulfur  (cytosol)
   Genes: NP_867825.1 or NP_868762.1 or NP_870045.1

38. ISC [2Fe-2S] regeneration (I2FE2SR)
   [2Fe-1S] desulfurated iron-sulfur cluster + IscS with bound sulfur + IscU scaffold protein => 4 H+ + IscS sulfur acceptor protein + IscU with bound [2Fe-2S] cluster  (cytosol)
   Genes: (NP_865599.1 and NP_867825.1) or (NP_865599.1 and NP_868762.1) or (NP_865599.1 and NP_870045.1)

39. ISC [2Fe-2S] Synthesis II (I2FE2SS2)
   FADH2 + 2 Fe2+ + 2 IscS with bound sulfur + IscU with bound [2Fe-2S] cluster => FAD + 6 H+ + 2 IscS sulfur acceptor protein + IscU with two bound [2Fe-2S] clusters  (cytosol)
   Genes: (NP_865599.1 and NP_867825.1) or (NP_865599.1 and NP_870045.1)

40. ISC [4Fe-4S] Reduction (I4FE4SR)
   FADH2 + 2 H+ + IscU with two bound [2Fe-2S] clusters => FAD + IscU with bound [4Fe-4S] cluster  (cytosol)
   Genes: NP_865599.1 or (NP_865599.1 and NP_867825.1) or (NP_865599.1 and NP_870045.1)

41. ISC [4Fe-4S] Transfer (I4FE4ST)
   4 H+ + IscU with bound [4Fe-4S] cluster => [4Fe-4S] iron-sulfur cluster + IscU scaffold protein  (cytosol)
   Genes: (NP_865599.1 and NP_866203.1) or (NP_865599.1 and NP_867825.1) or (NP_865599.1 and NP_870045.1)

42. Lipoate synthase (LIPOS)
   [4Fe-4S] iron-sulfur cluster + 2 S-Adenosyl-L-methionine + H+ + NAD+ + Octanoate (protein bound) => [2Fe-2S] iron-sulfur cluster + 2 5'-Deoxyadenosine + 2 Fe2+ + Lipoate (protein bound) + 2 L-Methionine + NADH  (cytosol)
   Genes: NP_866361.1

43. Biotin synthase (BTS5)
   [2Fe-2S] iron-sulfur cluster + S-Adenosyl-L-methionine + Dethiobiotin => [2Fe-1S] desulfurated iron-sulfur cluster + Biotin + 5'-Deoxyadenosine + H+ + L-Methionine  (cytosol)

44. Biotin synthase (BTS3r), EC 2.8.1.6
   Dethiobiotin + 2 Sulfur <=> Biotin + Hydrogen sulfide  (cytosol)

45. 5'-deoxyadenosine nuclosidase (5DOAN)
   5'-Deoxyadenosine + H2O => 5'-deoxyribose + Adenine  (cytosol)

46. Ferrochelatase (FCLT), EC 4.99.1.1
   Fe2+ + Protoporphyrin => 2 H+ + Protoheme  (cytosol)
   Genes: NP_868254.1

47. ISC [2Fe-2S] Transfer (I2FE2ST)
   4 H+ + IscU with bound [2Fe-2S] cluster => [2Fe-2S] iron-sulfur cluster + IscU scaffold protein  (cytosol)
   Genes: (NP_865599.1 and NP_866203.1) or (NP_865599.1 and NP_867825.1) or (NP_865599.1 and NP_870045.1)

48. Glutamyl-tRNA synthetase (GLUTRS), EC 6.1.1.24
   ATP + L-Glutamate + TRNA (Glu) => AMP + L-Glutamyl-tRNA(Glu) + Diphosphate  (cytosol)
   Genes: NP_867913.1 or NP_870952.1

49. Glutamyl-tRNA reductase (GLUTRR), EC 1.2.1.70
   L-Glutamyl-tRNA(Glu) + H+ + NADPH => L-Glutamate 1-semialdehyde + NADP+ + TRNA (Glu)  (cytosol)
   Genes: NP_869102.1

50. Glutamate-1-semialdehyde aminotransferase (G1SAT), EC 5.4.3.8
   L-Glutamate 1-semialdehyde <=> 5-Amino-4-oxopentanoate  (cytosol)
   Genes: NP_867486.1

51. Porphobilinogen synthase (PPBNGS), EC 4.2.1.24
   2 5-Amino-4-oxopentanoate => H+ + 2 H2O + Porphobilinogen  (cytosol)
   Genes: NP_864619.1

52. Hydroxymethylbilane synthase (HMBS), EC 4.3.1.8
   H2O + 4 Porphobilinogen => Hydroxymethylbilane + 4 Ammonium  (cytosol)
   Genes: NP_867485.1

53. Uroporphyrinogen-III synthase (UPP3S), EC 4.2.1.75
   Hydroxymethylbilane => H2O + Uroporphyrinogen III  (cytosol)
   Genes: NP_867585.1

54. Uroporphyrinogen decarboxylase (uroporphyrinogen III) (UPPDC1), EC 4.1.1.37
   4 H+ + Uroporphyrinogen III => 4 CO2 + Coproporphyrinogen III  (cytosol)
   Genes: NP_868035.1

55. Coproporphyrinogen oxidase (O2 required) (CPPPGO), EC 1.3.3.3
   Coproporphyrinogen III + 2 H+ + O2 => 2 CO2 + 2 H2O + Protoporphyrinogen IX  (cytosol)
   Genes: NP_869119.1

56. Protoporphyrinogen oxidase (aerobic) (PPPGO), EC 1.3.3.4
   1.5 O2 + Protoporphyrinogen IX => 3 H2O + Protoporphyrin  (cytosol)
   Genes: NP_866375.1 or NP_868810.1 or NP_869436.1

57. Protoporphyrinogen oxidase (anaerobic) (PPPGO3), EC 1.3.3.4
   3 Fumarate + Protoporphyrinogen IX => Protoporphyrin + 3 Succinate  (cytosol)
   Genes: NP_866375.1

58. Oxygen Independent coproporphyrinogen-III oxidase (CPPPGO2), EC 1.3.99.22
   2 S-Adenosyl-L-methionine + Coproporphyrinogen III => 2 CO2 + 2 5'-Deoxyadenosine + 2 L-Methionine + Protoporphyrinogen IX  (cytosol)
   Genes: NP_867285.1

59. O-Phospho-4-hydroxy-L-threonine:2-oxoglutarate aminotransferase (OHPBAT), EC 2.6.1.52
   L-Glutamate + 2-Oxo-3-hydroxy-4-phosphobutanoate <=> 2-Oxoglutarate + O-Phospho-4-hydroxy-L-threonine  (cytosol)
   Genes: NP_867143.1

60. S-adenosylmethione:2-demethylmenaquinone methyltransferase (AMMQT8_2)
   2-Demethylmenaquinone 8 + S-Adenosyl-L-methionine => S-Adenosyl-L-homocysteine + H+ + Menaquinone 8  (cytosol)
   Genes: NP_865248.1

61. 4-amino-2-methyl-5-phosphomethylpyrimidine synthetase (AMPMS)
   5-amino-1-(5-phospho-D-ribosyl)imidazole + H2O => 4-Amino-2-methyl-5-phosphomethylpyrimidine + 2 Formate + 4 H+  (cytosol)
   Genes: NP_867692.1

62. Phosphomethylpyrimidine kinase (PMPK), EC 2.7.4.7
   4-Amino-2-methyl-5-phosphomethylpyrimidine + ATP => 2-Methyl-4-amino-5-hydroxymethylpyrimidine diphosphate + ADP  (cytosol)
   Genes: NP_867898.1

63. 4-amino-2-methyl-5-phosphomethylpyrimidine synthetase (AMPMS2)
   5-amino-1-(5-phospho-D-ribosyl)imidazole + H2O + NAD+ => 4-Amino-2-methyl-5-phosphomethylpyrimidine + 2 Formate + 3 H+ + NADH  (cytosol)
   Genes: NP_867692.1

64. Aspartate 1-decarboxylase (ASP1DC), EC 4.1.1.15
   L-Aspartate + H+ => Beta-Alanine + CO2  (cytosol)
   Genes: NP_867058.1

65. Pantothenate synthase (PANTS), EC 6.3.2.1
   Beta-Alanine + ATP + (R)-Pantoate => AMP + H+ + (R)-Pantothenate + Diphosphate  (cytosol)
   Genes: NP_865693.1 or NP_869461.1

66. Pantothenate kinase (PNTK), EC 2.7.1.33
   ATP + (R)-Pantothenate => D-4'-Phosphopantothenate + ADP + H+  (cytosol)
   Genes: NP_865065.1

67. Phosphopantothenate-cysteine ligase (PPNCL2), EC 6.3.2.5
   D-4'-Phosphopantothenate + CTP + L-Cysteine => N-((R)-4-Phosphopantothenoyl)-L-cysteine + CMP + H+ + Diphosphate  (cytosol)
   Genes: NP_867621.1 or NP_868522.1

68. Phosphopantothenoylcysteine decarboxylase (PPCDC), EC 4.1.1.36
   N-((R)-4-Phosphopantothenoyl)-L-cysteine + H+ => CO2 + Pantetheine 4'-phosphate  (cytosol)
   Genes: NP_867621.1 or NP_868522.1

69. Pantetheine-phosphate adenylyltransferase (PTPATi), EC 2.7.7.3
   ATP + H+ + Pantetheine 4'-phosphate => Dephospho-CoA + Diphosphate  (cytosol)
   Genes: NP_869537.1

70. Dephospho-CoA kinase (DPCOAK), EC 2.7.1.24
   ATP + Dephospho-CoA => ADP + CoA + H+  (cytosol)
   Genes: NP_867083.1 or NP_867358.1

71. L-aspartate oxidase (ASPO6), EC 1.4.3.16
   L-Aspartate + O2 => H+ + Hydrogen peroxide + Iminoaspartate  (cytosol)
   Genes: NP_865743.1

72. Quinolinate synthase (QULNS), EC 2.5.1.72
   Dihydroxyacetone phosphate + Iminoaspartate => 2 H2O + Phosphate + Quinolinate  (cytosol)
   Genes: NP_867806.1

73. Nicotinate-nucleotide diphosphorylase (carboxylating) (NNDPR), EC 2.4.2.19
   2 H+ + 5-Phospho-alpha-D-ribose 1-diphosphate + Quinolinate => CO2 + Nicotinate D-ribonucleotide + Diphosphate  (cytosol)
   Genes: NP_867365.1

74. 3,4-Dihydroxy-2-butanone-4-phosphate synthase (DB4PS), EC 4.1.99.12
   D-Ribulose 5-phosphate => 3,4-dihydroxy-2-butanone 4-phosphate + Formate + H+  (cytosol)
   Genes: NP_870536.1

75. Riboflavin synthase (RBFSa), EC 2.5.1.78
   4-(1-D-Ribitylamino)-5-aminouracil + 3,4-dihydroxy-2-butanone 4-phosphate => 6,7-Dimethyl-8-(1-D-ribityl)lumazine + 2 H2O + Phosphate  (cytosol)
   Genes: NP_866447.1

76. Riboflavin synthase (RBFSb), EC 2.5.1.9
   2 6,7-Dimethyl-8-(1-D-ribityl)lumazine => 4-(1-D-Ribitylamino)-5-aminouracil + Riboflavin  (cytosol)

77. Riboflavin kinase (RBFK), EC 2.7.1.26
   ATP + Riboflavin => ADP + FMN + H+  (cytosol)
   Genes: NP_868283.1 or NP_869392.1

78. FMN adenylyltransferase (FMNAT), EC 2.7.7.2
   ATP + FMN + H+ => FAD + Diphosphate  (cytosol)
   Genes: NP_868283.1

79. FMN reductase (FMNRx), EC 1.5.1.42
   FMN + H+ + NADH => Reduced FMN + NAD+  (cytosol)
   Genes: NP_869810.1 or NP_870598.1

80. FMN reductase (FMNRx2), EC 1.5.1.39
   FMN + H+ + NADPH => Reduced FMN + NADP+  (cytosol)
   Genes: NP_870598.1

81. 2 3 dihydroxybenzoylserine hydrolase (DHBSH_1)
   2,3-dihydroxybenzoylserine + H2O => 2,3-Dihydroxybenzoate + H+ + L-Serine  (cytosol)

82. 2,3-dihydroxybenzoate adenylate synthase (DHBS), EC 2.7.7.58
   2,3-Dihydroxybenzoate + ATP + H+ => (2,3-Dihydroxybenzoyl)adenylate + Diphosphate  (cytosol)

83. Enterochelin synthase (ENTCS)
   3 (2,3-Dihydroxybenzoyl)adenylate + 3 L-seryl-AMP => 6 AMP + Enterochelin + 9 H+  (cytosol)
   Genes: NP_866385.1

84. (L-seryl)adenylate synthase (SERASr)
   ATP + H+ + L-Serine <=> Diphosphate + L-seryl-AMP  (cytosol)
   Genes: NP_867734.1

85. Erythrose 4-phosphate dehydrogenase (E4PD), EC 1.2.1.72
   D-Erythrose 4-phosphate + H2O + NAD+ <=> 4-Phospho-D-erythronate + 2 H+ + NADH  (cytosol)
   Genes: NP_865062.1

86. Erythronate 4-phosphate (4per) dehydrogenase (PERD), EC 1.1.1.290
   4-Phospho-D-erythronate + NAD+ <=> H+ + NADH + 2-Oxo-3-hydroxy-4-phosphobutanoate  (cytosol)
   Genes: NP_867144.1

87. Glutathione oxidoreductase (GTHOr), EC 1.8.1.7
   Oxidized glutathione + H+ + NADPH <=> 2 Reduced glutathione + NADP+  (cytosol)
   Genes: NP_866074.1

88. GTP cyclohydrolase I (GTPCI), EC 3.5.4.16
   GTP + H2O => 2-Amino-4-hydroxy-6-(erythro-1,2,3-trihydroxypropyl)dihydropteridine triphosphate + Formate + H+  (cytosol)
   Genes: NP_865071.1 or NP_870186.1

89. Dihydroneopterin triphosphate pyrophosphatase (DNTPPA), EC 3.6.1.67
   2-Amino-4-hydroxy-6-(erythro-1,2,3-trihydroxypropyl)dihydropteridine triphosphate + H2O => Dihydroneopterin monophosphate + H+ + Diphosphate  (cytosol)
   Genes: NP_864771.1 or NP_865254.1 or NP_867171.1 or NP_867205.1 or NP_869451.1

90. Dihydroneopterin monophosphate dephosphorylase (DNMPPA), EC 3.6.1.-
   Dihydroneopterin monophosphate + H2O => Dihydroneopterin + Phosphate  (cytosol)
   Genes: NP_865254.1 or NP_867205.1 or NP_868947.1 or NP_869451.1

91. Dihydroneopterin aldolase reversible (DHNPA2r), EC 4.1.2.25
   Dihydroneopterin <=> 6-hydroxymethyl dihydropterin + Glycolaldehyde  (cytosol)

92. 6-hydroxymethyl-dihydropterin pyrophosphokinase (HPPK2), EC 2.7.6.3
   6-hydroxymethyl dihydropterin + ATP => 6-hydroxymethyl-dihydropterin pyrophosphate + AMP + H+  (cytosol)
   Genes: NP_864628.1

93. GTP cyclohydrolase II (25drapp) (GTPCII2), EC 3.5.4.25
   GTP + 3 H2O => 2,5-Diamino-6-(ribosylamino)-4-(3H)-pyrimidinone 5'-phosphate + Formate + 2 H+ + Diphosphate  (cytosol)
   Genes: NP_870536.1

94. Diaminohydroxyphosphoribosylaminopryrimidine deaminase (25drapp) (DHPPDA2), EC 3.5.4.26
   2,5-Diamino-6-(ribosylamino)-4-(3H)-pyrimidinone 5'-phosphate + H+ + H2O => 5-Amino-6-(5'-phosphoribosylamino)uracil + Ammonium  (cytosol)
   Genes: NP_867076.1

95. 5-amino-6-(5-phosphoribosylamino)uracil reductase (APRAUR), EC 1.1.1.193
   5-Amino-6-(5'-phosphoribosylamino)uracil + H+ + NADPH => 5-Amino-6-(5'-phosphoribitylamino)uracil + NADP+  (cytosol)
   Genes: NP_867076.1

96. Pyrimidine phosphatase (PMDPHT), EC 3.1.3.-
   5-Amino-6-(5'-phosphoribitylamino)uracil + H2O => 4-(1-D-Ribitylamino)-5-aminouracil + Phosphate  (cytosol)

97. Hydroxymethylpyrimidine kinase (ATP) (HMPK1), EC 2.7.1.49
   4-Amino-5-hydroxymethyl-2-methylpyrimidine + ATP => 4-Amino-2-methyl-5-phosphomethylpyrimidine + ADP + H+  (cytosol)
   Genes: NP_867898.1

98. 3-methyl-2-oxobutanoate hydroxymethyltransferase (MOHMT), EC 2.1.2.11
   3-Methyl-2-oxobutanoate + H2O + 5,10-Methylenetetrahydrofolate => 2-Dehydropantoate + 5,6,7,8-Tetrahydrofolate  (cytosol)
   Genes: NP_868701.1

99. 2-dehydropantoate 2-reductase (DPR), EC 1.1.1.169
   2-Dehydropantoate + H+ + NADPH => NADP+ + (R)-Pantoate  (cytosol)
   Genes: NP_865433.1 or NP_869114.1 or NP_870620.1

100. NAD diphosphatase (NADDP), EC 3.6.1.9
   H2O + NAD+ => AMP + 2 H+ + NMN  (cytosol)
   Genes: NP_869572.1

101. Nicotinamide-nucleotide adenylyltransferase (NMNAT), EC 2.7.7.18
   ATP + H+ + NMN => NAD+ + Diphosphate  (cytosol)
   Genes: NP_868368.1

102. NAD kinase (NADK), EC 2.7.1.23
   ATP + NAD+ => ADP + H+ + NADP+  (cytosol)
   Genes: NP_864763.1

103. NAD synthase (nh3) (NADS1), EC 6.3.1.5
   ATP + Deamino-NAD+ + Ammonium => AMP + H+ + NAD+ + Diphosphate  (cytosol)
   Genes: NP_866829.1

104. Nicotinamidase (NNAM), EC 3.5.1.19
   H2O + Nicotinamide => Nicotinate + Ammonium  (cytosol)
   Genes: NP_869322.1

105. Octanoate non-lipoylated apo domain ligase (OCTNLL)
   ATP + H+ + Octanoate (n-C8:0) => AMP + Octanoate (protein bound) + Diphosphate  (cytosol)
   Genes: NP_867612.1

106. Ribosylnicotinamide kinase (RNMK), EC 2.7.1.22
   ATP + N Ribosylnicotinamide C11H15N2O5 => ADP + H+ + NMN  (cytosol)
   Genes: NP_867424.1

107. Tyrosine lyase (TYRL), EC 4.1.99.19
   S-Adenosyl-L-methionine + NADPH + L-Tyrosine => P-Cresol + 5'-Deoxyadenosine + Dehydroglycine + H+ + L-Methionine + NADP+  (cytosol)
   Genes: NP_866227.1